# Chromatin organisation > DNA methylation > RNA-directed DNA methylation (RdDM) pathway > regulatory protein (IDN/IDP)

Organism: Tripterygium wilfordii
Source: MapMan bin assignment (PLAZA 5.0)

Genes assigned to this bin (5):
TWI12G1407, TWI15G1090, TWI75G1439, TWI18G0140, TWI63G1559

Identifier: 12.5.1.4
Parent bin: Chromatin organisation > DNA methylation > RNA-directed DNA methylation (RdDM) pathway
